A KEGG organism pathway
Organism: Phyllostomus hastatus (greater spear-nosed bat) (Eukaryotes > Animals > Mammals > Chiroptera)
Derived from the reference map by orthology, which does not show that the pathway is active here.

Interactions and regulation (reference wiring, genes placed by orthology):
* Key: -> activation, -| inhibition, => induced expression, =| repressed expression, --- binding, -+- dissociation, ..> indirect effect, -/- lost interaction, ... state change.
* D-Fructose -> PIK3R1 group (PIK3R1, PIK3R2, PIK3CA, PIK3CB, PIK3CD, 123832298 [PIK3R1_2_3])
* PIK3R1 group -> Phosphatidylinositol-3,4,5-trisphosphate
* Phosphatidylinositol-3,4,5-trisphosphate -> AKT1/AKT2/AKT3
* AKT1/AKT2/AKT3 -> SLC2A5 (indirect effect)
* the complex of TAS1R2 + TAS1R3 -> GNAT3
* GNAT3 -> PLCB2 group (PLCB2, PLCB1, PLCB4, PLCB3)
* PLCB2 group -> Diacylglycerol
* Diacylglycerol -> PRKCB
* PRKCB -> SLC2A2 (indirect effect)

Genes:
* HK3 (123810029): hexokinase-3 [K00844; EC 2.7.1.1]
* HK2 (123811416): LOW QUALITY PROTEIN: hexokinase-2 [K00844; EC 2.7.1.1]
* HK1 (123820909): hexokinase-1 [K00844; EC 2.7.1.1]
* HKDC1 (123820910): hexokinase HKDC1 [K00844; EC 2.7.1.1]
* PIK3CA (123826750): phosphatidylinositol 4,5-bisphosphate 3-kinase catalytic subunit alpha isoform [K00922; EC 2.7.1.153]
* PIK3CB (123830565): phosphatidylinositol 4,5-bisphosphate 3-kinase catalytic subunit beta isoform isoform X1 [K00922; EC 2.7.1.153]
* PIK3CD (123831922): phosphatidylinositol 4,5-bisphosphate 3-kinase catalytic subunit delta isoform isoform X1 [K00922; EC 2.7.1.153]
* G6PC3 (123817295): glucose-6-phosphatase 3 isoform X1 [K01084; EC 3.1.3.9]
* G6PC1 (123817418): glucose-6-phosphatase catalytic subunit 1 [K01084; EC 3.1.3.9]
* G6PC2 (123821322): glucose-6-phosphatase 2 [K01084; EC 3.1.3.9]
* 123804759: alpha-amylase [K01176; EC 3.2.1.1]
* SI (123827031): sucrase-isomaltase [K01203; EC 3.2.1.48, 3.2.1.10]
* LCT (123810272): lactase-phlorizin hydrolase [K01229; EC 3.2.1.108, 3.2.1.62]
* ATP1A1 (123804299): sodium/potassium-transporting ATPase subunit alpha-1 isoform X1 [K01539; EC 7.2.2.13]
* ATP1A3 (123818256): sodium/potassium-transporting ATPase subunit alpha-3 [K01539; EC 7.2.2.13]
* ATP1A2 (123820560): sodium/potassium-transporting ATPase subunit alpha-2 [K01539; EC 7.2.2.13]
* 123820599: sodium/potassium-transporting ATPase subunit alpha [K01539; EC 7.2.2.13]
* ATP1B2 (123809424): sodium/potassium-transporting ATPase subunit beta-2 isoform X1 [K01540]
* ATP1B3 (123814582): sodium/potassium-transporting ATPase subunit beta-3 [K01540]
* ATP1B1 (123818387): sodium/potassium-transporting ATPase subunit beta-1 [K01540]
* ATP1B4 (123827776): protein ATP1B4 isoform X1 [K01540]
* PIK3R1 (123824527): phosphatidylinositol 3-kinase regulatory subunit alpha isoform X1 [K02649]
* PIK3R2 (123828291): phosphatidylinositol 3-kinase regulatory subunit beta [K02649]
* 123832298: phosphatidylinositol 3-kinase regulatory subunit gamma isoform X1 [K02649]
* AKT1 (123808608): RAC-alpha serine/threonine-protein kinase [K04456; EC 2.7.11.1]
* AKT2 (123823743): RAC-beta serine/threonine-protein kinase [K04456; EC 2.7.11.1]
* AKT3 (123832297): RAC-gamma serine/threonine-protein kinase [K04456; EC 2.7.11.1]
* TAS1R2 (123832176): taste receptor type 1 member 2 [K04625]
* TAS1R3 (123831544): taste receptor type 1 member 3 [K04626]
* CACNA1D (123814577): voltage-dependent L-type calcium channel subunit alpha-1D isoform X1 [K04851]
* PLCB2 (123808665): 1-phosphatidylinositol 4,5-bisphosphate phosphodiesterase beta-2 isoform X1 [K05858; EC 3.1.4.11]
* PLCB1 (123814755): 1-phosphatidylinositol 4,5-bisphosphate phosphodiesterase beta-1 isoform X1 [K05858; EC 3.1.4.11]
* PLCB4 (123814917): 1-phosphatidylinositol 4,5-bisphosphate phosphodiesterase beta-4 isoform X1 [K05858; EC 3.1.4.11]
* PLCB3 (123829335): 1-phosphatidylinositol 4,5-bisphosphate phosphodiesterase beta-3 [K05858; EC 3.1.4.11]
* SLC2A2 (123827541): solute carrier family 2, facilitated glucose transporter member 2 [K07593]
* SLC2A5 (123831790): solute carrier family 2, facilitated glucose transporter member 5 [K08143]
* SLC37A4 (123817140): glucose-6-phosphate exchanger SLC37A4 isoform X1 [K08171]
* MGAM (123829674): maltase-glucoamylase [K12047; EC 3.2.1.20, 3.2.1.3]
* MGAM2 (123829675): maltase-glucoamylase [K12047; EC 3.2.1.20, 3.2.1.3]
* 123806588: sodium/glucose cotransporter 1-like [K14158]
* SLC5A1 (123811005): sodium/glucose cotransporter 1 [K14158]
* PRKCB (123825494): protein kinase C beta type isoform X1 [K19662; EC 2.7.11.13]
* GNAT3 (123811383): guanine nucleotide-binding protein G(t) subunit alpha 3 [K19729]

Name of this pathway: Carbohydrate digestion and absorption - Phyllostomus hastatus (greater spear-nosed bat)
KEGG pathway phas04973
Class: Organismal Systems > Digestive system
